phytosterol biosynthesis (plants)

Organism: Kalanchoe fedtschenkoi
Source: KfedtschenkoiCyc enzyme list, placed on PMN pathways by enzyme name (computationally predicted pathway/genome database)

Identifier: PWY-2541
Pathway class: Triterpenoid Biosynthesis; Sterol Biosynthesis
Sub-pathways: epoxysqualene biosynthesis
Linked pathways: (2E,6E)-farnesyl diphosphate -> trans, trans-farnesyl diphosphate biosynthesis; campesterol -> brassinosteroid biosynthesis II -> brassinosteroid biosynthesis I
Evidence in the reference record: experimental
References: PMID 15377227, 9927639, 15078327, 10356290, 12215500, 11319028, 12100483

Summary (from the reference record of this pathway):
General Background Sterols are isoprenoid-derived molecules that have essential functions in eukaryotes in general, and in higher plants in particular. In vertebrates cholesterol is by far the major sterol, whereas a mixture of various sterols is present in higher plants: sitosterol (usually predominant), stigmasterol, campesterol, isofucosterol, brassicasterol and cholesterol. Sterols are present in three forms: free sterols (the major form with a free 3β-hydroxyl), steryl esters and steryl glucosides. Free sterols are integral components of the membrane lipid bilayer and thus interact with some molecular species of phosphoglycero(sphingo) lipids. The extent of this interaction plays a functional role in the regulation of membrane fluidity and permeability. Sterols have also been shown to play important roles in embryonic development of vertebrates and the formation of membrane microdomains (rafts), which may constitute signaling centers for multiple pathways [PMID 11278759]. Finally, sterols are precursors of compounds with a high physiological activity such as brassinosteroids, an important class of plant hormones involved in growth and development [PMID 8602526], ecdysteroids in invertebrates [PMID 7791536] and plants, and antheridiol and oogoniols, sexual pheromones of aquatic fungi belonging to the saprolegniale class [PMID 1913877]. In plants: The sterol biosynthesis pathway is essentially linear until reaching 24-methylene lophenol, with a bifurcation downstream of this compound that results in two main pathways leading to 24-methyl- and 24-ethyl-sterols. The simplicity of this pathway is essentially due to i) the relatively high substrate specificity of most enzymes from the postsqualene segment of the biosynthetic chain and ii) to the channeling of substrates/products through microdomains of the endoplasmic reticulum [PMID 15377227]. A number of minor sterols have been detected suggesting that in addition to the main sterol biosynthesis pathway depicted here a number of side pathways exist. Those compounds remain largely undetected until sterol biosynthesis inhibitors are used or genes encoding various enzymes of the biosynthesis pathways are mutated. Our knowledge of the sterol biosynthesis pathway in plants results largely from the study of Arabidopsis thaliana mutants and through detecting the accumulated intermediates and/or functional complementation of the mutant phenotypes with wild type genes. Key Notes on the Enzymes: i) Of the many enzymes involved in the sterol biosynthesis pathway, very few have been purified to homogeneity. Nonetheless many genes encoding those proteins have been cloned in Arabidopsis and have been expressed in heterologous systems where the substrate specificity of the corresponding enzymes has been assessed (see individual comments on particular enzymes). ii) One of the major rate-limiting steps of this pathway is the C-24 methylation of cycloartenol catalyzed by sterol methyltransferases 1 (SMT1). iii) The obtusifoliol 14α-demethylase OBT14DM (CYP51) from Zea mays (corn) has been described as a major potential herbicide target.

Reactions in order:
[epoxysqualene biosynthesis]
1. 2 (2E,6E)-farnesyl diphosphate + NAD(P)H + H+ <=> squalene + 2 diphosphate + NAD(P)+ (EC 2.5.1.21; RXN-13162)
   enzyme: squalene synthase, encoded by Kaladp0018s0224, Kaladp1307s0002, Kaladp0047s0016, Kaladp0046s0244
2. squalene + dioxygen + a reduced [NADPH-hemoprotein reductase] => (3S)-2,3-epoxy-2,3-dihydrosqualene + H2O + an oxidized [NADPH-hemoprotein reductase] (EC 1.14.14.17; SQUALENE-MONOOXYGENASE-RXN)
   enzyme: squalene,NADPH:oxygen oxidoreductase (2,3-epoxidizing), encoded by Kaladp0016s0326, Kaladp0011s1181, Kaladp0023s0073, Kaladp0022s0110, Kaladp0040s0292, Kaladp0071s0400
3. (3S)-2,3-epoxy-2,3-dihydrosqualene => cycloartenol (EC 5.4.99.8; CYCLOARTENOL-SYNTHASE-RXN)
   enzyme: cycloartenol synthase, encoded by Kaladp0098s0213, Kaladp0068s0135, Kaladp0068s0137, Kaladp0250s0010, Kaladp0250s0012, Kaladp0067s0260
4. S-adenosyl-L-methionine + cycloartenol => H+ + S-adenosyl-L-homocysteine + 24-methylenecycloartanol (EC 2.1.1.41; RXN-4021)
   no enzyme is linked to this step in the database
5. 24-methylenecycloartanol + NADH + dioxygen + H+ => 4α-hydroxymethyl,4β,14α-dimethyl-9β,19-cyclo-5α-ergost-24(24^1)-en-3β-ol + NAD+ + H2O (EC 1.14.13; RXN-11926)
   no enzyme is linked to this step in the database
6. 4α-hydroxymethyl,4β,14α-dimethyl-9β,19-cyclo-5α-ergost-24(24^1)-en-3β-ol + NADH + dioxygen + H+ => 4α-formyl,4β,14α-dimethyl-9β,19-cyclo-5α-ergost-24(24^1)-en-3β-ol + NAD+ + 2 H2O (EC 1.14.13; RXN-11925)
   no enzyme is linked to this step in the database
7. 4α-formyl,4β,14α-dimethyl-9β,19-cyclo-5α-ergost-24(24^1)-en-3β-ol + NADH + dioxygen => 4α-carboxy-4β,14α-dimethyl-9β,19-cyclo-5α-ergost-24(24^1)-en-3β-ol + NAD+ + H2O (EC 1.14.13; RXN-11927)
   no enzyme is linked to this step in the database
8. 4α-carboxy-4β,14α-dimethyl-9β,19-cyclo-5α-ergost-24(24^1)-en-3β-ol + NAD+ => cycloeucalenone + NADH + CO2 (EC 1.1.1.eh; RXN-11928)
   no enzyme is linked to this step in the database
9. cycloeucalenone + NADPH + H+ => cycloeucalenol + NADP+ (EC 1.1.1.270; RXN-11929)
   no enzyme is linked to this step in the database
10. cycloeucalenol => obtusifoliol (EC 5.5.1.9; CYCLOEUCALENOL-CYCLOISOMERASE-RXN)
   enzyme: cycloeucalenol isomerase, encoded by Kaladp0674s0019
11. obtusifoliol + 3 dioxygen + 3 reduced [NADPH-hemoprotein reductase] => 4α-methyl-5α-ergosta-8,14,24(28)-trien-3β-ol + formate + 4 H2O + 3 oxidized [NADPH-hemoprotein reductase] + H+ (EC 1.14.14.154; 1.14.13.70-RXN)
   no enzyme is linked to this step in the database
12. 4α-methyl-5α-ergosta-8,14,24(28)-trien-3β-ol + NADPH + H+ => 4α-methyl-5α-ergosta-8,24-dien-3β-ol + NADP+ (EC 1.3.1.70; RXN-4144)
   no enzyme is linked to this step in the database
13. 4α-methyl-5α-ergosta-8,24-dien-3β-ol => 24-methylenelophenol (EC 5.3.3.5; RXN-4161)
   no enzyme is linked to this step in the database
14. S-adenosyl-L-methionine + 24-methylenelophenol => H+ + 24-ethylidenelophenol + S-adenosyl-L-homocysteine (EC 2.1.1.143; 2.1.1.143-RXN)
   enzyme: sterol 24C methyltransferase, encoded by Kaladp0053s0133, Kaladp0095s0661
15. 24-ethylidenelophenol + NADH + dioxygen + H+ => 4α-hydroxymethyl-stigmasta-7,24(24^1)-dien-3β-ol + NAD+ + H2O (EC 1.14.13; RXN-11935)
   no enzyme is linked to this step in the database
16. 4α-hydroxymethyl-stigmasta-7,24(24^1)-dien-3β-ol + NADH + dioxygen + H+ => 4α-formyl-stigmasta-7,24(24^1)-dien-3β-ol + NAD+ + 2 H2O (EC 1.14.13; RXN-11936)
   no enzyme is linked to this step in the database
17. 4α-formyl-stigmasta-7,24(24^1)-dien-3β-ol + NADH + dioxygen => 4α-carboxy-stigmasta-7,24(24^1)-dien-3β-ol + NAD+ + H2O (EC 1.14.13; RXN-11937)
   no enzyme is linked to this step in the database
18. 4α-carboxy-stigmasta-7,24(24^1)-dien-3β-ol + NAD+ => avenastenone + NADH + CO2 (EC 1.1.1.eh; RXN-11938)
   no enzyme is linked to this step in the database
19. avenastenone + NADPH + H+ => avenasterol + NADP+ (EC 1.1.1.270; RXN-11939)
   no enzyme is linked to this step in the database
20. avenasterol + 2 ferrocytochrome b5 + dioxygen + 2 H+ => 5-dehydroavenasterol + 2 ferricytochrome b5 + 2 H2O (EC 1.14.19.20; RXN-4209)
   no enzyme is linked to this step in the database
21. 5-dehydroavenasterol + NADPH + H+ => isofucosterol + NADP+ (EC 1.3.1.21; RXN-4210)
   no enzyme is linked to this step in the database
22. isofucosterol => Δ24-25-sitosterol (RXN-4221)
   no enzyme is linked to this step in the database
23. Δ24-25-sitosterol + H+ + NADPH => sitosterol + NADP+ (RXN-4224)
   no enzyme is linked to this step in the database
24. sitosterol + a reduced [NADPH-hemoprotein reductase] + dioxygen => stigmasterol + an oxidized [NADPH-hemoprotein reductase] + 2 H2O (EC 1.14.19.41; RXN-4243)
   enzyme: C-22 sterol desaturase, encoded by Kaladp0840s0006, Kaladp0395s0043
25. 24-methylenelophenol + dioxygen + NADH + H+ => 4α-hydroxymethyl-ergosta-7,24(24^1)-dien-3β-ol + NAD+ + H2O (EC 1.14.13; RXN-11930)
   no enzyme is linked to this step in the database
   follows step 13
26. 4α-hydroxymethyl-ergosta-7,24(24^1)-dien-3β-ol + dioxygen + NADH + H+ => 4α-formyl-ergosta-7,24(24^1)-dien-3β-ol + NAD+ + 2 H2O (EC 1.14.13; RXN-11931)
   no enzyme is linked to this step in the database
27. 4α-formyl-ergosta-7,24(24^1)-dien-3β-ol + dioxygen + NADH => 4α-carboxy-ergosta-7,24(24^1)-dien-3β-ol + NAD+ + H2O (EC 1.14.13; RXN-11932)
   no enzyme is linked to this step in the database
28. 4α-carboxy-ergosta-7,24(24^1)-dien-3β-ol + NAD+ => episterone + NADH + CO2 (EC 1.1.1.eh; RXN-11933)
   no enzyme is linked to this step in the database
29. episterone + NADPH + H+ => episterol + NADP+ (EC 1.1.1; RXN-11934)
   no enzyme is linked to this step in the database
30. episterol + dioxygen + 2 ferrocytochrome b5 + 2 H+ => ergosta-5,7,24(28)-trien-3β-ol + 2 H2O + 2 ferricytochrome b5 (EC 1.14.19.20; RXN3O-218)
   enzyme: epi-sterol-desaturase, encoded by Kaladp0053s0362, Kaladp0016s0011
31. ergosta-5,7,24(28)-trien-3β-ol + NADPH + H+ => 24-methylenecholesterol + NADP+ (EC 1.3.1.21; RXN-707)
   no enzyme is linked to this step in the database
32. 24-methylenecholesterol => 24-methyldesmosterol (RXN-4222)
   no enzyme is linked to this step in the database
33. 24-methyldesmosterol + a reduced two electron carrier => 24-epi-campesterol + an oxidized electron carrier (EC 1.3; RXN-8353)
   no enzyme is linked to this step in the database
34. 24-epi-campesterol + NADPH + H+ + dioxygen => brassicasterol + NADP+ + 2 H2O (EC 1.14.19.41; RXN-8352)
   no enzyme is linked to this step in the database
35. H+ + 24-methyldesmosterol + NADPH => campesterol + NADP+ (EC 1.3; RXN-708)
   no enzyme is linked to this step in the database
   follows step 32
36. campesterol + NADP+ => H+ + crinosterol + NADPH (EC 1.3.1; RXN-4242)
   no enzyme is linked to this step in the database

Genes (23): Kaladp0018s0224, Kaladp1307s0002, Kaladp0047s0016, Kaladp0046s0244, Kaladp0016s0326, Kaladp0011s1181, Kaladp0023s0073, Kaladp0022s0110, Kaladp0040s0292, Kaladp0071s0400, Kaladp0098s0213, Kaladp0068s0135, Kaladp0068s0137, Kaladp0250s0010, Kaladp0250s0012, Kaladp0067s0260, Kaladp0674s0019, Kaladp0053s0133, Kaladp0095s0661, Kaladp0840s0006, Kaladp0395s0043, Kaladp0053s0362, Kaladp0016s0011
